Pathway: Nitrotoluene degradation - Bisgaardia hudsonensis
KEGG pathway bhud00633
Organism: Bisgaardia hudsonensis (Prokaryotes > Bacteria > other Gammaproteobacteria > Bisgaardia)
Genes are placed on KEGG's reference pathway by orthology. The organism may not use every step.
Class: Metabolism > Xenobiotics biodegradation and metabolism

Reactions
Trinitrotoluene => 4-Hydroxylamino-2,6-dinitrotoluene. Trinitrotoluene + 2 NADPH + 2 H+ <=> 4-Hydroxylamino-2,6-dinitrotoluene + 2 NADP+ + H2O (R08014, EC 1.-.-.-). Catalysed by nitroreductase / dihydropteridine reductase: A6A11_05440.
Trinitrotoluene => 4-Hydroxylamino-2,6-dinitrotoluene. Trinitrotoluene + 2 NADH + 2 H+ <=> 4-Hydroxylamino-2,6-dinitrotoluene + 2 NAD+ + H2O (R08017, EC 1.-.-.-). Catalysed by nitroreductase / dihydropteridine reductase: A6A11_05440.
Trinitrotoluene => 2-Hydroxylamino-4,6-dinitrotoluene. Trinitrotoluene + 2 NADH + 2 H+ <=> 2-Hydroxylamino-4,6-dinitrotoluene + 2 NAD+ + H2O (R08042, EC 1.-.-.-). Catalysed by nitroreductase / dihydropteridine reductase: A6A11_05440.
